Nitrogen metabolism in Brettanomyces bruxellensis
Subsystem of Dekkera_bruxellensis (Yeast-Species-GEMs, models), a genome-scale metabolic model of Brettanomyces bruxellensis. It holds 4 reactions and 4 genes.

- H2O + L-glutamate + NAD → 2-oxoglutarate + ammonium + H+ + NADH in the cytoplasm. glutamate dehydrogenase (NAD) (EC 1.4.1.2), encoded by A0A3F2Y336_DEKBR. MetaNetX MNXR100085.
- 2-oxoglutarate + ammonium + H+ + NADPH → H2O + L-glutamate + NADP(+) in the cytoplasm. glutamate dehydrogenase (NADP) (EC 1.4.1.4), encoded by A0A3F2Y202_DEKBR. MetaNetX MNXR100086.
- ammonium + ATP + L-glutamate → ADP + H+ + L-glutamine + phosphate in the cytoplasm. glutamine synthetase (EC 6.3.1.2), encoded by A0A3F2Y5F6_DEKBR. MetaNetX MNXR100024.
- 2-oxoglutarate + H+ + L-glutamine + NADH → 2 L-glutamate + NAD in the cytoplasm. glutamate synthase (NADH2) (EC 1.4.1.14), encoded by A0A3F2Y2L1_DEKBR. KEGG R00093; MetaNetX MNXR100289.

Genes: A0A3F2Y336_DEKBR, A0A3F2Y202_DEKBR, A0A3F2Y2L1_DEKBR, A0A3F2Y5F6_DEKBR